Chloroalkane and chloroalkene degradation - Candidatus Viadribacter manganicus
KEGG pathway cbot00625
Organism: Candidatus Viadribacter manganicus (Prokaryotes > Bacteria > Alphaproteobacteria > Viadribacter)
Genes are placed on KEGG's reference pathway by orthology. The organism may not use every step.
Class: Metabolism > Xenobiotics biodegradation and metabolism

## Reactions
* 1,2-Dichloroethane => 2-Chloroethanol. 1,2-Dichloroethane + H2O <=> 2-Chloroethanol + Hydrochloric acid (R05284, EC 3.8.1.5). Catalysed by haloalkane dehalogenase: ATE48_08900.
* Chloroacetaldehyde => Chloroacetic acid. Chloroacetaldehyde + NAD+ + H2O <=> Chloroacetic acid + NADH + H+ (R05286, EC 1.2.1.3). Catalysed by aldehyde dehydrogenase (NAD+): ATE48_10815.
* trans-1,3-Dichloropropene => trans-3-Chloro-2-propene-1-ol. trans-1,3-Dichloropropene + H2O <=> trans-3-Chloro-2-propene-1-ol + Hydrochloric acid (R05367, EC 3.8.1.5). Catalysed by haloalkane dehalogenase: ATE48_08900.
* trans-3-Chloro-2-propene-1-ol => trans-3-Chloroallyl aldehyde. trans-3-Chloro-2-propene-1-ol + NAD+ <=> trans-3-Chloroallyl aldehyde + NADH + H+ (R05233, EC 1.1.1.1). Catalysed by S-(hydroxymethyl)glutathione dehydrogenase / alcohol dehydrogenase: ATE48_11760; alcohol dehydrogenase, propanol-preferring: ATE48_17030.
* trans-3-Chloroallyl aldehyde => trans-3-Chloroacrylic acid. trans-3-Chloroallyl aldehyde + H2O <=> trans-3-Chloroacrylic acid + 2 H+ (R05237, EC 1.2.1.3). Catalysed by aldehyde dehydrogenase (NAD+): ATE48_10815.
* cis-1,3-Dichloropropene => cis-3-Chloro-2-propene-1-ol. cis-1,3-Dichloropropene + H2O <=> cis-3-Chloro-2-propene-1-ol + Hydrochloric acid (R05368, EC 3.8.1.5). Catalysed by haloalkane dehalogenase: ATE48_08900.
* cis-3-Chloro-2-propene-1-ol => cis-3-Chloroallyl aldehyde. cis-3-Chloro-2-propene-1-ol + NAD+ <=> cis-3-Chloroallyl aldehyde + NADH + H+ (R05234, EC 1.1.1.1). Catalysed by S-(hydroxymethyl)glutathione dehydrogenase / alcohol dehydrogenase: ATE48_11760; alcohol dehydrogenase, propanol-preferring: ATE48_17030.
* cis-3-Chloroallyl aldehyde => cis-3-Chloroacrylic acid. cis-3-Chloroallyl aldehyde + H2O <=> cis-3-Chloroacrylic acid + 2 H+ (R05238, EC 1.2.1.3). Catalysed by aldehyde dehydrogenase (NAD+): ATE48_10815.
